Pathway: Fatty acid biosynthesis - Staphylococcus taiwanensis
KEGG pathway stas00061
Organism: Staphylococcus taiwanensis (Prokaryotes > Bacteria > Bacilli > Staphylococcus)
Derived from the reference map by orthology, which does not show that the pathway is active here.
Class: Metabolism > Lipid metabolism

## Fatty acid biosynthesis, elongation (module M00083, complete in this genome)
Step 1: Acetyl-[acyl-carrier protein] + Malonyl-[acyl-carrier protein] => Acetoacetyl-[acp]. Acetyl-[acyl-carrier protein] + Malonyl-[acyl-carrier protein] <=> Acetoacetyl-[acp] + CO2 + Acyl-carrier protein (R04355, EC 2.3.1.179). Catalysed by 3-oxoacyl-[acyl-carrier-protein] synthase II: fabF (HYI43_09225).
Step 2: Acetoacetyl-[acp] <=> (3R)-3-Hydroxybutanoyl-[acyl-carrier protein]. (3R)-3-Hydroxybutanoyl-[acyl-carrier protein] + NADP+ <=> Acetoacetyl-[acp] + NADPH + H+ (R04533, EC 1.1.1.100). Catalysed by 3-oxoacyl-[acyl-carrier protein] reductase: HYI43_01860, HYI43_07570, fabG (HYI43_07815).
Step 3: (3R)-3-Hydroxybutanoyl-[acyl-carrier protein] <=> But-2-enoyl-[acyl-carrier protein]. (3R)-3-Hydroxybutanoyl-[acyl-carrier protein] <=> But-2-enoyl-[acyl-carrier protein] + H2O (R04428, EC 4.2.1.59). Catalysed by 3-hydroxyacyl-[acyl-carrier-protein] dehydratase: fabZ (HYI43_04455).
Step 4: But-2-enoyl-[acyl-carrier protein] <=> Butyryl-[acp]. Butyryl-[acp] + NAD+ <=> But-2-enoyl-[acyl-carrier protein] + NADH + H+ (R04429, EC 1.3.1.9). Catalysed by enoyl-[acyl-carrier protein] reductase I: fabI (HYI43_09110). Alternatively: Butyryl-[acp] + NADP+ <=> But-2-enoyl-[acyl-carrier protein] + NADPH + H+ (R04430, EC 1.3.1.10). Catalysed by enoyl-[acyl-carrier protein] reductase I: fabI.
Step 5: Butyryl-[acp] + Malonyl-[acyl-carrier protein] => 3-Oxohexanoyl-[acp]. Butyryl-[acp] + Malonyl-[acyl-carrier protein] <=> 3-Oxohexanoyl-[acp] + CO2 + Acyl-carrier protein (R04952, EC 2.3.1.179). Catalysed by 3-oxoacyl-[acyl-carrier-protein] synthase II: fabF.
Step 6: 3-Oxohexanoyl-[acp] <=> (3R)-3-Hydroxyhexanoyl-[acyl-carrier protein]. (3R)-3-Hydroxyhexanoyl-[acyl-carrier protein] + NADP+ <=> 3-Oxohexanoyl-[acp] + NADPH + H+ (R04953, EC 1.1.1.100). Catalysed by 3-oxoacyl-[acyl-carrier protein] reductase: HYI43_01860, HYI43_07570, fabG.
Step 7: (3R)-3-Hydroxyhexanoyl-[acyl-carrier protein] <=> trans-Hex-2-enoyl-[acp]. (3R)-3-Hydroxyhexanoyl-[acyl-carrier protein] <=> trans-Hex-2-enoyl-[acp] + H2O (R04954, EC 4.2.1.59). Catalysed by 3-hydroxyacyl-[acyl-carrier-protein] dehydratase: fabZ.
Step 8: trans-Hex-2-enoyl-[acp] <=> Hexanoyl-[acp]. Hexanoyl-[acp] + NAD+ <=> trans-Hex-2-enoyl-[acp] + NADH + H+ (R04955, EC 1.3.1.9). Catalysed by enoyl-[acyl-carrier protein] reductase I: fabI. Alternatively: Hexanoyl-[acp] + NADP+ <=> trans-Hex-2-enoyl-[acp] + NADPH + H+ (R04956, EC 1.3.1.10). Catalysed by enoyl-[acyl-carrier protein] reductase I: fabI.
Step 9: Hexanoyl-[acp] + Malonyl-[acyl-carrier protein] => 3-Oxooctanoyl-[acp]. Hexanoyl-[acp] + Malonyl-[acyl-carrier protein] <=> 3-Oxooctanoyl-[acp] + CO2 + Acyl-carrier protein (R04957, EC 2.3.1.179). Catalysed by 3-oxoacyl-[acyl-carrier-protein] synthase II: fabF.
Step 10: 3-Oxooctanoyl-[acp] <=> (3R)-3-Hydroxyoctanoyl-[acyl-carrier protein]. (3R)-3-Hydroxyoctanoyl-[acyl-carrier protein] + NADP+ <=> 3-Oxooctanoyl-[acp] + NADPH + H+ (R04536, EC 1.1.1.100). Catalysed by 3-oxoacyl-[acyl-carrier protein] reductase: HYI43_01860, HYI43_07570, fabG.
Step 11: (3R)-3-Hydroxyoctanoyl-[acyl-carrier protein] <=> trans-Oct-2-enoyl-[acp]. (3R)-3-Hydroxyoctanoyl-[acyl-carrier protein] <=> trans-Oct-2-enoyl-[acp] + H2O (R04537, EC 4.2.1.59). Catalysed by 3-hydroxyacyl-[acyl-carrier-protein] dehydratase: fabZ.
Step 12: trans-Oct-2-enoyl-[acp] <=> Octanoyl-[acp]. Octanoyl-[acp] + NAD+ <=> trans-Oct-2-enoyl-[acp] + NADH + H+ (R04958, EC 1.3.1.9). Catalysed by enoyl-[acyl-carrier protein] reductase I: fabI. Alternatively: Octanoyl-[acp] + NADP+ <=> trans-Oct-2-enoyl-[acp] + NADPH + H+ (R04959, EC 1.3.1.10). Catalysed by enoyl-[acyl-carrier protein] reductase I: fabI.
Step 13: Octanoyl-[acp] + Malonyl-[acyl-carrier protein] => 3-Oxodecanoyl-[acp]. Octanoyl-[acp] + Malonyl-[acyl-carrier protein] <=> 3-Oxodecanoyl-[acp] + CO2 + Acyl-carrier protein (R04960, EC 2.3.1.179). Catalysed by 3-oxoacyl-[acyl-carrier-protein] synthase II: fabF.
Step 14: 3-Oxodecanoyl-[acp] <=> (3R)-3-Hydroxydecanoyl-[acyl-carrier protein]. (3R)-3-Hydroxydecanoyl-[acyl-carrier protein] + NADP+ <=> 3-Oxodecanoyl-[acp] + NADPH (R04534, EC 1.1.1.100). Catalysed by 3-oxoacyl-[acyl-carrier protein] reductase: HYI43_01860, HYI43_07570, fabG.
Step 15: (3R)-3-Hydroxydecanoyl-[acyl-carrier protein] <=> trans-Dec-2-enoyl-[acp]. (3R)-3-Hydroxydecanoyl-[acyl-carrier protein] <=> trans-Dec-2-enoyl-[acp] + H2O (R04535, EC 4.2.1.59). Catalysed by 3-hydroxyacyl-[acyl-carrier-protein] dehydratase: fabZ.
Step 16: trans-Dec-2-enoyl-[acp] <=> Decanoyl-[acp]. Decanoyl-[acp] + NAD+ <=> trans-Dec-2-enoyl-[acp] + NADH + H+ (R04961, EC 1.3.1.9). Catalysed by enoyl-[acyl-carrier protein] reductase I: fabI. Alternatively: Decanoyl-[acp] + NADP+ <=> trans-Dec-2-enoyl-[acp] + NADPH + H+ (R04962, EC 1.3.1.10). Catalysed by enoyl-[acyl-carrier protein] reductase I: fabI.
Step 17: Decanoyl-[acp] + Malonyl-[acyl-carrier protein] => 3-Oxododecanoyl-[acp]. Decanoyl-[acp] + Malonyl-[acyl-carrier protein] <=> 3-Oxododecanoyl-[acp] + CO2 + Acyl-carrier protein (R04963, EC 2.3.1.179). Catalysed by 3-oxoacyl-[acyl-carrier-protein] synthase II: fabF.
Step 18: 3-Oxododecanoyl-[acp] <=> (3R)-3-Hydroxydodecanoyl-[acyl-carrier protein]. (3R)-3-Hydroxydodecanoyl-[acyl-carrier protein] + NADP+ <=> 3-Oxododecanoyl-[acp] + NADPH + H+ (R04964, EC 1.1.1.100). Catalysed by 3-oxoacyl-[acyl-carrier protein] reductase: HYI43_01860, HYI43_07570, fabG.
Step 19: (3R)-3-Hydroxydodecanoyl-[acyl-carrier protein] <=> trans-Dodec-2-enoyl-[acp]. (3R)-3-Hydroxydodecanoyl-[acyl-carrier protein] <=> trans-Dodec-2-enoyl-[acp] + H2O (R04965, EC 4.2.1.59). Catalysed by 3-hydroxyacyl-[acyl-carrier-protein] dehydratase: fabZ.
Step 20: trans-Dodec-2-enoyl-[acp] <=> Dodecanoyl-[acyl-carrier protein]. Dodecanoyl-[acyl-carrier protein] + NAD+ <=> trans-Dodec-2-enoyl-[acp] + NADH + H+ (R04724, EC 1.3.1.9). Catalysed by enoyl-[acyl-carrier protein] reductase I: fabI. Alternatively: Dodecanoyl-[acyl-carrier protein] + NADP+ <=> trans-Dodec-2-enoyl-[acp] + NADPH + H+ (R04725, EC 1.3.1.10). Catalysed by enoyl-[acyl-carrier protein] reductase I: fabI.
Step 21: Dodecanoyl-[acyl-carrier protein] + Malonyl-[acyl-carrier protein] => 3-Oxotetradecanoyl-[acp]. Dodecanoyl-[acyl-carrier protein] + Malonyl-[acyl-carrier protein] <=> 3-Oxotetradecanoyl-[acp] + CO2 + Acyl-carrier protein (R04726, EC 2.3.1.179). Catalysed by 3-oxoacyl-[acyl-carrier-protein] synthase II: fabF.
Step 22: 3-Oxotetradecanoyl-[acp] <=> (3R)-3-Hydroxytetradecanoyl-[acyl-carrier protein]. (3R)-3-Hydroxytetradecanoyl-[acyl-carrier protein] + NADP+ <=> 3-Oxotetradecanoyl-[acp] + NADPH + H+ (R04566, EC 1.1.1.100). Catalysed by 3-oxoacyl-[acyl-carrier protein] reductase: HYI43_01860, HYI43_07570, fabG.
Step 23: (3R)-3-Hydroxytetradecanoyl-[acyl-carrier protein] <=> trans-Tetradec-2-enoyl-[acp]. (3R)-3-Hydroxytetradecanoyl-[acyl-carrier protein] <=> trans-Tetradec-2-enoyl-[acp] + H2O (R04568, EC 4.2.1.59). Catalysed by 3-hydroxyacyl-[acyl-carrier-protein] dehydratase: fabZ.
Step 24: trans-Tetradec-2-enoyl-[acp] <=> Tetradecanoyl-[acp]. Tetradecanoyl-[acp] + NAD+ <=> trans-Tetradec-2-enoyl-[acp] + NADH + H+ (R04966, EC 1.3.1.9). Catalysed by enoyl-[acyl-carrier protein] reductase I: fabI. Alternatively: Tetradecanoyl-[acp] + NADP+ <=> trans-Tetradec-2-enoyl-[acp] + NADPH + H+ (R04967, EC 1.3.1.10). Catalysed by enoyl-[acyl-carrier protein] reductase I: fabI.
Step 25: Tetradecanoyl-[acp] + Malonyl-[acyl-carrier protein] => 3-Oxohexadecanoyl-[acp]. Tetradecanoyl-[acp] + Malonyl-[acyl-carrier protein] <=> 3-Oxohexadecanoyl-[acp] + CO2 + Acyl-carrier protein (R04968, EC 2.3.1.179). Catalysed by 3-oxoacyl-[acyl-carrier-protein] synthase II: fabF.
Step 26: 3-Oxohexadecanoyl-[acp] <=> (3R)-3-Hydroxypalmitoyl-[acyl-carrier protein]. (3R)-3-Hydroxypalmitoyl-[acyl-carrier protein] + NADP+ <=> 3-Oxohexadecanoyl-[acp] + NADPH + H+ (R04543, EC 1.1.1.100). Catalysed by 3-oxoacyl-[acyl-carrier protein] reductase: HYI43_01860, HYI43_07570, fabG.
Step 27: (3R)-3-Hydroxypalmitoyl-[acyl-carrier protein] <=> trans-Hexadec-2-enoyl-[acp]. (3R)-3-Hydroxypalmitoyl-[acyl-carrier protein] <=> trans-Hexadec-2-enoyl-[acp] + H2O (R04544, EC 4.2.1.59). Catalysed by 3-hydroxyacyl-[acyl-carrier-protein] dehydratase: fabZ.
Step 28: trans-Hexadec-2-enoyl-[acp] <=> Hexadecanoyl-[acp]. Hexadecanoyl-[acp] + NAD+ <=> trans-Hexadec-2-enoyl-[acp] + NADH + H+ (R04969, EC 1.3.1.9). Catalysed by enoyl-[acyl-carrier protein] reductase I: fabI. Alternatively: Hexadecanoyl-[acp] + NADP+ <=> trans-Hexadec-2-enoyl-[acp] + NADPH + H+ (R04970, EC 1.3.1.10). Catalysed by enoyl-[acyl-carrier protein] reductase I: fabI.

## Fatty acid biosynthesis, initiation (module M00082, complete in this genome)
Step 1: Acetyl-CoA <=> Malonyl-CoA. ATP + Acetyl-CoA + HCO3- <=> ADP + Orthophosphate + Malonyl-CoA (R00742, EC 6.4.1.2). Catalysed by acetyl-CoA carboxylase, biotin carboxylase subunit: HYI43_06100, accC (HYI43_06465); acetyl-CoA carboxylase carboxyl transferase subunit alpha: HYI43_05675; acetyl-CoA carboxylase carboxyl transferase subunit beta: HYI43_05670; acetyl-CoA carboxylase biotin carboxyl carrier protein: HYI43_06095, accB (HYI43_06460).
Step 2: Malonyl-CoA => Malonyl-[acyl-carrier protein]. Malonyl-CoA + Acyl-carrier protein <=> CoA + Malonyl-[acyl-carrier protein] (R01626, EC 2.3.1.39). Catalysed by [acyl-carrier-protein] S-malonyltransferase: fabD (HYI43_07820).
Step 3: From the substrate of step 1: Acetyl-CoA => Acetyl-[acyl-carrier protein]. Reaction R01624. No gene is listed for this step.
Step 4: Acetyl-[acyl-carrier protein] + Malonyl-[acyl-carrier protein] => Acetoacetyl-[acp]. Reaction R04355 (fabF), as in step 1 of module M00083.
  Alternative to steps 3-4: Acetyl-CoA + Malonyl-[acyl-carrier protein] => Acetoacetyl-[acp]. Acetyl-CoA + Malonyl-[acyl-carrier protein] <=> Acetoacetyl-[acp] + CoA + CO2 (R10707, EC 2.3.1.180). Catalysed by 3-oxoacyl-[acyl-carrier-protein] synthase III: HYI43_09230, HYI43_11985.

## Further reactions
  Acyl-[acyl-carrier protein] + Malonyl-[acyl-carrier protein] => 3-Oxoacyl-[acyl-carrier protein]. Acyl-[acyl-carrier protein] + Malonyl-[acyl-carrier protein] <=> 3-Oxoacyl-[acyl-carrier protein] + CO2 + Acyl-carrier protein (R02768, EC 2.3.1.179). Catalysed by 3-oxoacyl-[acyl-carrier-protein] synthase II: fabF.
  3-Oxoacyl-[acyl-carrier protein] <=> (3R)-3-Hydroxyacyl-[acyl-carrier protein]. (3R)-3-Hydroxyacyl-[acyl-carrier protein] + NADP+ <=> 3-Oxoacyl-[acyl-carrier protein] + NADPH + H+ (R02767, EC 1.1.1.100). Catalysed by 3-oxoacyl-[acyl-carrier protein] reductase: HYI43_01860, HYI43_07570, fabG.
  (3R)-3-Hydroxyacyl-[acyl-carrier protein] <=> trans-2,3-Dehydroacyl-[acyl-carrier protein]. (3R)-3-Hydroxyacyl-[acyl-carrier protein] <=> trans-2,3-Dehydroacyl-[acyl-carrier protein] + H2O (R10208, EC 4.2.1.59). Catalysed by 3-hydroxyacyl-[acyl-carrier-protein] dehydratase: fabZ.
  trans-2,3-Dehydroacyl-[acyl-carrier protein] <=> Acyl-[acyl-carrier protein]. Acyl-[acyl-carrier protein] + NAD+ <=> trans-2,3-Dehydroacyl-[acyl-carrier protein] + NADH + H+ (R01403, EC 1.3.1.9). Catalysed by enoyl-[acyl-carrier protein] reductase I: fabI.
  trans-2,3-Dehydroacyl-[acyl-carrier protein] <=> Acyl-[acyl-carrier protein]. Acyl-[acyl-carrier protein] + NADP+ <=> trans-2,3-Dehydroacyl-[acyl-carrier protein] + NADPH + H+ (R01404, EC 1.3.1.10). Catalysed by enoyl-[acyl-carrier protein] reductase I: fabI.
  Hexadecanoyl-[acp] + Malonyl-[acyl-carrier protein] => 3-Oxostearoyl-[acp]. Hexadecanoyl-[acp] + Malonyl-[acyl-carrier protein] <=> 3-Oxostearoyl-[acp] + Acyl-carrier protein + CO2 (R07762, EC 2.3.1.179). Catalysed by 3-oxoacyl-[acyl-carrier-protein] synthase II: fabF.
  3-Oxostearoyl-[acp] <=> (3R)-3-Hydroxyoctadecanoyl-[acyl-carrier protein]. 3-Oxostearoyl-[acp] + NADPH + H+ <=> (3R)-3-Hydroxyoctadecanoyl-[acyl-carrier protein] + NADP+ (R07763, EC 1.1.1.100). Catalysed by 3-oxoacyl-[acyl-carrier protein] reductase: HYI43_01860, HYI43_07570, fabG.
  (3R)-3-Hydroxyoctadecanoyl-[acyl-carrier protein] <=> (2E)-Octadecenoyl-[acp]. (3R)-3-Hydroxyoctadecanoyl-[acyl-carrier protein] <=> (2E)-Octadecenoyl-[acp] + H2O (R07764, EC 2.3.1.-, 4.2.1.-). Catalysed by 3-hydroxyacyl-[acyl-carrier-protein] dehydratase: fabZ.
  (2E)-Octadecenoyl-[acp] <=> Octadecanoyl-[acyl-carrier protein]. (2E)-Octadecenoyl-[acp] + NADH + H+ <=> Octadecanoyl-[acyl-carrier protein] + NAD+ (R07765, EC 1.3.1.9). Catalysed by enoyl-[acyl-carrier protein] reductase I: fabI.

## Other genes on the map
  HYI43_07810: acyl carrier protein [K02078]

## Compounds on the reference map, across all species
Acetyl-CoA; Malonyl-CoA; Palmitoyl-CoA; Acyl-[acyl-carrier protein]; Acyl-carrier protein; Hexadecanoic acid; Malonate; Long-chain fatty acid; 3-Oxoacyl-[acyl-carrier protein]; trans-2,3-Dehydroacyl-[acyl-carrier protein]; (9Z)-Octadecenoic acid; Oleoyl-[acyl-carrier protein]; Malonyl-[acyl-carrier protein]; (3R)-3-Hydroxyacyl-[acyl-carrier protein]; Octadecanoic acid; Decanoic acid; Dodecanoic acid; Long-chain acyl-CoA; Acetyl-[acyl-carrier protein]; Octadecanoyl-[acyl-carrier protein]; cis-Dec-3-enoyl-[acp]; But-2-enoyl-[acyl-carrier protein]; (3R)-3-Hydroxybutanoyl-[acyl-carrier protein]; (3R)-3-Hydroxydecanoyl-[acyl-carrier protein]; (3R)-3-Hydroxyoctanoyl-[acyl-carrier protein]; (3R)-3-Hydroxypalmitoyl-[acyl-carrier protein]; (3R)-3-Hydroxytetradecanoyl-[acyl-carrier protein]; Dodecanoyl-[acyl-carrier protein]; Acetoacetyl-[acp]; Butyryl-[acp]; 3-Oxohexanoyl-[acp]; (3R)-3-Hydroxyhexanoyl-[acyl-carrier protein]; trans-Hex-2-enoyl-[acp]; Hexanoyl-[acp]; 3-Oxooctanoyl-[acp]; trans-Oct-2-enoyl-[acp]; Octanoyl-[acp]; 3-Oxodecanoyl-[acp]; trans-Dec-2-enoyl-[acp]; Decanoyl-[acp]; 3-Oxododecanoyl-[acp]; (3R)-3-Hydroxydodecanoyl-[acyl-carrier protein]; trans-Dodec-2-enoyl-[acp]; 3-Oxotetradecanoyl-[acp]; trans-Tetradec-2-enoyl-[acp]; Tetradecanoyl-[acp]; 3-Oxohexadecanoyl-[acp]; trans-Hexadec-2-enoyl-[acp]; Hexadecanoyl-[acp]; Octanoic acid; Tetradecanoic acid; (9Z)-Hexadecenoic acid; 3-Oxostearoyl-[acp]; (3R)-3-Hydroxyoctadecanoyl-[acyl-carrier protein]; (2E)-Octadecenoyl-[acp]; Hexadecenoyl-[acyl-carrier protein]; Long-chain acyl-[acyl-carrier protein]; n-7 Unsaturated acyl-[acyl-carrier protein]

## Modules complete in this genome
  Fatty acid biosynthesis, initiation (M00082)
  Fatty acid biosynthesis, elongation (M00083)

## Related pathways
  Citrate cycle (TCA cycle); Fatty acid degradation; beta-Alanine metabolism; Glycerolipid metabolism; Glycerophospholipid metabolism; Pyruvate metabolism; Lipoic acid metabolism
